Photosynthesis > photophosphorylation > chlororespiration > NADH dehydrogenase-like (NDH) complex > subcomplex A > component NdhI
Lolium perenne, MapMan bin assignment (PLAZA 5.0)

Identifier: 1.1.8.1.2.2
Parent bin: Photosynthesis > photophosphorylation > chlororespiration > NADH dehydrogenase-like (NDH) complex > subcomplex A

Genes assigned to this bin (6):
- V3.Lp_chr7_0.1G1214
- V3.Lp_chr7_0.1G1242
- V3.Lp_scaffold_4559G12
- V3.Lp_scaffold_4807G8
- V3.Lp_scaffold_5331G6
- V3.Lp_scaffold_891G12
